EMBL GEMs Nitrobacter vulgaris Ab1: genome-scale metabolic model of Nitrobacter vulgaris Ab1
Built automatically with CarveMe from the RefSeq genome (Machado et al. 2018, PMID 30192979).

The model has 1424 reactions, 1071 metabolites and 657 genes. Metabolites by compartment: cytosol 796, periplasm 162, extracellular space 113.
The model file names no subsystems; reactions are grouped by the subsystem or pathway that their identifiers have in BiGG, VMH, KEGG or MetaCyc, so a group may be only a fragment of its pathway.

Subsystems (reactions, genes):
- Cofactor and Prosthetic Group Biosynthesis: 124, 94
- Glycerophospholipid metabolism: 119, 17
- Cell Envelope Biosynthesis: 119, 55
- Exchange and demand reactions: 113, 0
- Transport, Inner Membrane: 100, 39
- Alternate Carbon Metabolism: 69, 53
- Transport, Outer Membrane Porin: 54, 3
- Nucleotide Salvage Pathway: 54, 40
- Membrane Lipid Metabolism: 51, 22
- Transport: 39, 34
- Inorganic Ion Transport and Metabolism: 38, 32
- Lipopolysaccharide Biosynthesis / Recycling: 35, 22
- Murein Recycling: 27, 20
- Arginine and proline metabolism: 23, 19
- Transport, extracellular: 22, 11
- Glycolysis / Gluconeogenesis: 21, 26
- Purine and Pyrimidine Biosynthesis: 20, 19
- Tyrosine, Tryptophan, and Phenylalanine Metabolism: 20, 20
- Methionine Metabolism: 17, 18
- Lysine metabolism: 16, 7
- Reactions with no subsystem: 16, 8
- Transport, Outer Membrane: 15, 5
- Valine, leucine, and isoleucine metabolism: 15, 12
- Oxidative Phosphorylation: 15, 25
- Folate Metabolism: 14, 10
- PHAs Metabolism: 14, 1
- Threonine and Lysine Metabolism: 13, 14
- Pentose phosphate pathway: 12, 12
- Murein Biosynthesis: 12, 8
- Cysteine Metabolism: 11, 21
- Histidine metabolism: 11, 12
- Citric Acid Cycle: 10, 9
- Carbohydrates and related molecules: 10, 5
- Amino acids and related molecules: 10, 8
- Glycine and Serine Metabolism: 7, 6
- Anaplerotic Reactions: 7, 8
- Tyrosine metabolism: 6, 4
- Amino Acid Metabolism: 6, 4
- Aromatic Compound degradation: 6, 4
- Pyruvate metabolism: 6, 7
- Nitrogen metabolism: 6, 9
- Aromatic Compounds Degradation, B Ketoadipate pathway: 5, 1
- 4 hydroxyphenylacetate catabolism: 5, 2
- Alanine and Aspartate Metabolism: 5, 7
- Lipids: 4, 2
- Vitamins and Cofactor Biosynthesis: 4, 4
- Methylglyoxal Metabolism: 4, 3
- Central Metabolism: 4, 6
- Glutamate metabolism: 4, 4
- Fatty Acid Degradation: 3, 3
- Nucleotide Metabolism: 3, 3
- Energy Metabolism: 3, 2
- Folate biosynthesis: 3, 1
- Polyprenyl Metabolism: 3, 2
- Fatty acid activation: 3, 1
- Glycine, serine, alanine, and threonine metabolism: 3, 2
- Nucleotides: 2, 3
- TCA cycle: 2, 3
- Redox Metabolism: 2, 2
- Alternate Carbon and Nitrogen source, Amines and Polyamines Metabolism: 2, 1
- Starch and sucrose metabolism: 2, 0
- Putative Transporters: 2, 0
- Riboflavin metabolism: 2, 1
- Fructose and mannose metabolism: 2, 2
- Glycine, serine and threonine metabolism: 2, 1
- Glyoxylate and dicarboxylate metabolism: 2, 4
- Calvin cycle/Pentose phosphate pathway: 2, 1
- NAD Metabolism: 2, 1
- Biomass and maintenance functions: 2, 2
- Gluconeogenesis: 2, 1
- Fatty Acid Metabolism: 2, 0
- Respiration: 2, 2
- Benzoate degradation: 1, 2
- Aminosugars metabolism: 1, 0
- Pyruvate Met: 1, 1
- Coenzymes and prosthetic groups: 1, 1
- IMP Biosynthesis: 1, 2
- Stickland Reaction: 1, 1
- Sulfur metabolism: 1, 1
- Urea cycle/amino group metabolism: 1, 1
- Cellulose Metabolism: 1, 1
- Other Amino Acid Metabolism: 1, 1
- Purine metabolism: 1, 0
- Phenylacetyl-CoA pathway: 1, 3
- One carbon pool by folate: 1, 0
- Glycerolipid metabolism: 1, 1
- Glutathione metabolism: 1, 1
- Butanoate metabolism: 1, 3
- Channel-type facilitator: 1, 5
- Anaplerotic Pathway: 1, 0
- Photosynthesis: 1, 1
- Inositol phosphate metabolism: 1, 0
- 1 2 Propanediol Catabolism: 1, 1
- Inositol Metabolism: 1, 1
- Nicotinate and nicotinamide metabolism: 1, 0
- Other: 1, 0
- Phenylalanine metabolism: 1, 5
- Nucleotides and nucleic acids: 1, 3
- Carbon fixation: 1, 2
- Pentose and glucuronate interconversions: 1, 1
- Alanine, aspartate and glutamate metabolism: 1, 1
- Oxidoreduction of electron transfer metabolites: 1, 1
- Phosphate and sulfur: 1, 2
- Cofactor and Prosthetic Group Metabolism: 1, 4
- UREA CYCLE: 1, 0

Biomass reaction Biomass reaction: 0.000215957 10-Formyltetrahydrofolate + 0.497466 L-Alanine + 0.000215957 S-Adenosyl-L-methionine + 0.286451 L-Arginine + 0.233442 L-Asparagine + 0.233442 L-Aspartate + 52.4155 ATP + 0.00504062 Calcium + 0.00504062 Chloride + 0.000557809 Coenzyme A + 9.68419e-05 Co2+ + 0.129292 CTP + 0.000686609 Cu2+ + 0.0886878 L-Cysteine + 0.0253397 DATP + 0.0261638 DCTP + 0.0261638 DGTP + 0.0253397 DTTP + 0.000215957 Flavin adenine dinucleotide oxidized + 0.00650293 Fe2+ + 0.00756142 Fe3+ + 0.254849 L-Glutamine + 0.254849 L-Glutamate + 0.59329 Glycine + 0.208303 GTP + 47.0666 H2O + 0.0917461 L-Histidine + 0.281354 L-Isoleucine + 0.189029 Potassium + 0.436303 L-Leucine + 0.332324 L-Lysine + 0.148832 L-Methionine + 0.00840103 Magnesium + 0.000215957 5,10-Methylenetetrahydrofolate + 0.000669178 Mn2+ + 9.68419e-05 Menaquinol 8 + 0.00177318 Nicotinamide adenine dinucleotide + 0.000432883 Nicotinamide adenine dinucleotide phosphate + 0.179414 L-Phenylalanine + 0.214074 L-Proline + 0.000215957 Pyridoxal 5'-phosphate + 0.000215957 Riboflavin + 0.208977 L-Serine + 0.004201 Sulfate + 0.000215957 5,6,7,8-Tetrahydrofolate + 0.000215957 Thiamine diphosphate + 0.245675 L-Threonine + 0.0550478 L-Tryptophan + 0.133541 L-Tyrosine + 0.0968419 Undecaprenyl-diphospho-N-acetylmuramoyl-(N-acetylglucosamine)-L-ala-D-glu-meso-2,6-diaminopimeloyl-D-ala-D-ala + 0.139553 UTP + 0.409798 L-Valine + 0.000330231 Zinc => 52.2462 ADP + 52.2462 H+ + 52.242 Phosphate + 0.749462 Diphosphate